Pentose phosphate pathway in Aeromicrobium fastidiosum

Class: Carbohydrate degradation. Proteins placed by automatic annotation (unreviewed entries).

Sub-pathway: D-glyceraldehyde 3-phosphate and beta-D-fructose 6-phosphate from D-ribose 5-phosphate and D-xylulose 5-phosphate (non-oxidative stage)
Step 2 of 3: transaldolase (EC 2.2.1.2). Genes: tal (ESP62_011095, A0A641AJI7)
  D-sedoheptulose 7-phosphate + D-glyceraldehyde 3-phosphate = D-erythrose 4-phosphate + beta-D-fructose 6-phosphate [RHEA:17053]

Sub-pathway: D-ribulose 5-phosphate from D-glucose 6-phosphate (oxidative stage)
Step 1 of 3: glucose-6-phosphate dehydrogenase (NADP(+)) (EC 1.1.1.49); glucose-6-phosphate dehydrogenase [NAD(P)(+)] (EC 1.1.1.363). Genes: zwf (ESP62_014665, A0A641AID7), zwf (ESP62_014605, A0A641ALN7), zwf (ESP62_011085, A0A641AMX2)
  D-glucose 6-phosphate + NADP(+) = 6-phospho-D-glucono-1,5-lactone + NADPH + H(+) [RHEA:15841]
Step 2 of 3: 6-phosphogluconolactonase (EC 3.1.1.31). Genes: pgl (ESP62_011075, A0A641AJJ0)
  6-phospho-D-glucono-1,5-lactone + H2O = 6-phospho-D-gluconate + H(+) [RHEA:12556]
